PRKCZ
Organism: Homo sapiens
Evidence: text mining, prediction, high-throughput screens or automatic expansion of pathway diagrams; not curated as such by hand
Identifier: Q05513
Protein name: Protein kinase C zeta type

Text-mined or predicted regulation:
- Signalling regulators without a cited paper, each acts on PRKCZ: PRKCB [Reactome]
- CEBPA (CCAAT/enhancer-binding protein alpha) regulates transcription of PRKCZ [PAZAR, DoRothEA confidence D; PMID 20219941]
- E2F4 (Transcription factor E2F4) regulates transcription of PRKCZ [PAZAR, DoRothEA confidence D; PMID 21247883]
- ETS1 (Protein C-ets-1) regulates transcription of PRKCZ [PAZAR, DoRothEA confidence D; PMID 20019798]
- HNF4A (Hepatocyte nuclear factor 4-alpha) regulates transcription of PRKCZ [PAZAR, DoRothEA confidence D; PMID 21646355]
- MITF (Microphthalmia-associated transcription factor) regulates transcription of PRKCZ [PAZAR, DoRothEA confidence D; PMID 21258399]
- SP1 (Transcription factor Sp1) induces transcription of PRKCZ [ExTRI; PMID 18258854]
- Transcription factors without a cited paper, each regulates transcription of PRKCZ: ARID2, ATF1, BHLHE40, CBX2, CEBPD, CREB1, CTCFL, E2F6, FLI1, FOXP2, GABPA, HSF1, KDM5B, KLF1, KLF13, MBD1, MNT, NEUROD1, NR2F1, PRDM14, SETDB1, SMAD1, SNAI2, STAT3, TFDP1, TGIF2, THAP1, TP63, ZBTB7A, ZHX2, ZKSCAN1, ZNF143 [ReMap, DoRothEA confidence D]; CREM, MAX, MBD2, MYC, TFAP4 [HOCOMOCO, ReMap, DoRothEA confidence C]; EGR1, ZNF263 [PAZAR, ReMap, DoRothEA confidence B]; FOS, SOX2, SPI1, VDR [PAZAR, DoRothEA confidence D]; KLF5 [ARACNe-GTEx, ReMap, DoRothEA confidence C]; TCF3 [JASPAR, ReMap, DoRothEA confidence C]; TFAP2C [ARACNe-GTEx, PAZAR, DoRothEA confidence D]
- Phosphorylation at Thr410 by PRKCZ [RLIMS-P; PMID 11141077]; PRKCA [KEA; PMID 17570479]
- Phosphorylation at Thr560 by PRKCD [Reactome]; PRKCB [Reactome]; PRKCA [Reactome]